iron reduction and absorption

Organism: Catharanthus roseus
Source: CroseusCyc enzyme list, placed on PMN pathways by enzyme name (computationally predicted pathway/genome database)

Identifier: PWY-5934
Synonyms: Fe(III)-reduction; Fe(II) transport; Fe(III)-chelation and Fe(II) transport; strategy I iron uptake
Pathway class: Iron Metabolism
Evidence in the reference record: experimental
References: PMID 10067892, 11389759, 12084823

Summary (from the reference record of this pathway):
Iron deficiency effects all aspects of plant development especially photosynthesis, respiration, and growth processes. Though abundant in soil iron is frequently in an insoluble form and consequently plants have evolved several tightly regulated strategies to absorb this vital micronutrient. Chelation of Fe3+ by secreted molecules from the plant roots is one such strategy [PMID 17449639]. Under low Fe conditions an iron chelate reductase is induced wich reduce the Fe3+ to Fe2+. This is then taken into the plant by Fe-regulated transporters in the roots, this mechanism is wide spread in non graminaceous plants.

Reaction steps:
1. 2 siderophore-bound Fe(III) + NADH => 2 siderophore-bound Fe(II) + NAD+ + H+ (EC 1.16.1.7; FERRIC-CHELATE-REDUCTASE-RXN)
   enzyme: ferric-chelate reductase (NADH), encoded by CRO_118236, CRO_135538, CRO_119965, CRO_124802, CRO_101724, CRO_101726, CRO_101727, CRO_101736, CRO_101737, CRO_101738
2. a siderophore-bound Fe(II) + H+ => a siderophore + Fe2+ (RXN-14960; spontaneous)
3. 2 Fe2+ [out] => 2 Fe2+ [in] (TRANS-RXN-171; location: extracellular space to cytosol)
   no enzyme is linked to this step in the database

Genes (10): CRO_118236, CRO_135538, CRO_119965, CRO_124802, CRO_101724, CRO_101726, CRO_101727, CRO_101736, CRO_101737, CRO_101738
